ammonia assimilation cycle III

Organism: Ruegeria pomeroyi DSS-3
Source: RPOM246200Cyc 24.0 (computationally predicted pathway/genome database)

Steps:
[L-glutamine biosynthesis I]
1. ammonium + L-glutamate + ATP => H+ + L-glutamine + ADP + phosphate (EC 6.3.1.2; GLUTAMINESYN-RXN)
   enzyme: glutamine synthetase, encoded by SPO_RS13225, SPO_RS03860, SPO_RS06625, SPO_RS06635, SPO_RS09285
   enzyme: type III glutamate--ammonia ligase, encoded by SPO_RS08005
   enzyme: type I glutamate--ammonia ligase, encoded by SPO_RS11635
[L-glutamate biosynthesis I]
2. H+ + L-glutamine + 2-oxoglutarate + NADPH => 2 L-glutamate + NADP+ (EC 1.4.1.13; GLUTAMATESYN-RXN)
   enzyme: dihydropyrimidine dehydrogenase subunit A, encoded by SPO_RS19135
   enzyme: glutamate synthase subunit alpha, encoded by SPO_RS19125

Genes (9): SPO_RS13225, SPO_RS08005, SPO_RS03860, SPO_RS06625, SPO_RS11635, SPO_RS06635, SPO_RS09285, SPO_RS19135, SPO_RS19125

Identifier: AMMASSIM-PWY
Synonyms: ammonia assimilation III; GS/GOGAT pathway
Pathway class: Ammonia Assimilation
Sub-pathways: L-glutamate biosynthesis I; L-glutamine biosynthesis I
Evidence: computational
